Pathway: Glycerophospholipid metabolism - Cardinium endosymbiont cEper1 of Encarsia pergandiella
KEGG pathway che00564
Organism: Cardinium endosymbiont cEper1 of Encarsia pergandiella (Prokaryotes > Bacteria > Bacteroidota > Cardinium)
Genes are placed on KEGG's reference pathway by orthology. The organism may not use every step.
Class: Metabolism > Lipid metabolism

[Phosphatidylethanolamine (PE) biosynthesis, PA => PS => PE (module M00093, complete in this genome)]
(1) Phosphatidate => CDP-diacylglycerol. CTP + Phosphatidate <=> Diphosphate + CDP-diacylglycerol (R01799, EC 2.7.7.41). Catalysed by phosphatidate cytidylyltransferase: cdsA (CAHE_0354).
(2) CDP-diacylglycerol => Phosphatidylserine. CDP-diacylglycerol + L-Serine <=> CMP + Phosphatidylserine (R01800, EC 2.7.8.8). Catalysed by CDP-diacylglycerol---serine O-phosphatidyltransferase: pssA (CAHE_0380).
(3) Phosphatidylserine => Phosphatidylethanolamine. Phosphatidylserine <=> Phosphatidylethanolamine + CO2 (R02055, EC 4.1.1.65). Catalysed by phosphatidylserine decarboxylase: psd (CAHE_0355).

[Further reactions]
- sn-Glycerol 3-phosphate <=> Glycerone phosphate. sn-Glycerol 3-phosphate + NAD+ <=> Glycerone phosphate + NADH + H+ (R00842, EC 1.1.1.94). Catalysed by glycerol-3-phosphate dehydrogenase (NAD(P)+): gpsA (CAHE_0055).
- sn-Glycerol 3-phosphate <=> Glycerone phosphate. sn-Glycerol 3-phosphate + NADP+ <=> Glycerone phosphate + NADPH + H+ (R00844, EC 1.1.1.94). Catalysed by glycerol-3-phosphate dehydrogenase (NAD(P)+): gpsA.
- sn-Glycerol 3-phosphate => 1-Acyl-sn-glycerol 3-phosphate. sn-Glycerol 3-phosphate + Acyl-CoA <=> 1-Acyl-sn-glycerol 3-phosphate + CoA (R00851, EC 2.3.1.15). Catalysed by glycerol-3-phosphate O-acyltransferase: CAHE_0056.

[Modules complete in this genome]
- Phosphatidylethanolamine (PE) biosynthesis, PA => PS => PE (M00093)
